Protein biosynthesis > organelle machinery > plastidial ribosome > large ribosomal subunit proteome
Solanum tuberosum, MapMan bin assignment (PLAZA 5.0)

Identifier: 17.7.2.1
Parent bin: Protein biosynthesis > organelle machinery > plastidial ribosome
Child terms with annotated genes: Protein biosynthesis > organelle machinery > plastidial ribosome > large ribosomal subunit proteome > component psRPL1 (1); Protein biosynthesis > organelle machinery > plastidial ribosome > large ribosomal subunit proteome > component psRPL12 (2); Protein biosynthesis > organelle machinery > plastidial ribosome > large ribosomal subunit proteome > component psRPL13 (2); Protein biosynthesis > organelle machinery > plastidial ribosome > large ribosomal subunit proteome > component psRPL15 (1); Protein biosynthesis > organelle machinery > plastidial ribosome > large ribosomal subunit proteome > component psRPL17 (2); Protein biosynthesis > organelle machinery > plastidial ribosome > large ribosomal subunit proteome > component psRPL18 (2); Protein biosynthesis > organelle machinery > plastidial ribosome > large ribosomal subunit proteome > component psRPL19 (1); Protein biosynthesis > organelle machinery > plastidial ribosome > large ribosomal subunit proteome > component psRPL21 (1); Protein biosynthesis > organelle machinery > plastidial ribosome > large ribosomal subunit proteome > component psRPL24 (2); Protein biosynthesis > organelle machinery > plastidial ribosome > large ribosomal subunit proteome > component psRPL27 (1); Protein biosynthesis > organelle machinery > plastidial ribosome > large ribosomal subunit proteome > component psRPL28 (1); Protein biosynthesis > organelle machinery > plastidial ribosome > large ribosomal subunit proteome > component psRPL29 (2); Protein biosynthesis > organelle machinery > plastidial ribosome > large ribosomal subunit proteome > component psRPL31 (1); Protein biosynthesis > organelle machinery > plastidial ribosome > large ribosomal subunit proteome > component psRPL32 (1); Protein biosynthesis > organelle machinery > plastidial ribosome > large ribosomal subunit proteome > component psRPL34 (1); Protein biosynthesis > organelle machinery > plastidial ribosome > large ribosomal subunit proteome > component psRPL3 (1); Protein biosynthesis > organelle machinery > plastidial ribosome > large ribosomal subunit proteome > component psRPL35 (1); Protein biosynthesis > organelle machinery > plastidial ribosome > large ribosomal subunit proteome > component psPSRP5 (2); Protein biosynthesis > organelle machinery > plastidial ribosome > large ribosomal subunit proteome > component psPSRP6 (1); Protein biosynthesis > organelle machinery > plastidial ribosome > large ribosomal subunit proteome > component psRPL4 (1); Protein biosynthesis > organelle machinery > plastidial ribosome > large ribosomal subunit proteome > component psRPL5 (1); Protein biosynthesis > organelle machinery > plastidial ribosome > large ribosomal subunit proteome > component psRPL6 (1); Protein biosynthesis > organelle machinery > plastidial ribosome > large ribosomal subunit proteome > component psRPL9 (1); Protein biosynthesis > organelle machinery > plastidial ribosome > large ribosomal subunit proteome > component psRPL10 or mtRPL10 (1); Protein biosynthesis > organelle machinery > plastidial ribosome > large ribosomal subunit proteome > component psRPL11 (1)

Protein biosynthesis > organelle machinery > plastidial ribosome > large ribosomal subunit proteome > component psRPL1 (1):
LOC102605048

Protein biosynthesis > organelle machinery > plastidial ribosome > large ribosomal subunit proteome > component psRPL12 (2):
- LOC102594485 (50S ribosomal protein L12, chloroplastic)
- LOC102594809 (50S ribosomal protein L12, chloroplastic-like)

Protein biosynthesis > organelle machinery > plastidial ribosome > large ribosomal subunit proteome > component psRPL13 (2):
LOC102587160, LOC102598992

Protein biosynthesis > organelle machinery > plastidial ribosome > large ribosomal subunit proteome > component psRPL15 (1):
- LOC102604819 (50S ribosomal protein L15, chloroplastic)

Protein biosynthesis > organelle machinery > plastidial ribosome > large ribosomal subunit proteome > component psRPL17 (2):
LOC102586267, LOC102586592

Protein biosynthesis > organelle machinery > plastidial ribosome > large ribosomal subunit proteome > component psRPL18 (2):
LOC102595549, PGSC0003DMG400018425

Protein biosynthesis > organelle machinery > plastidial ribosome > large ribosomal subunit proteome > component psRPL19 (1):
LOC102594934

Protein biosynthesis > organelle machinery > plastidial ribosome > large ribosomal subunit proteome > component psRPL21 (1):
LOC102595243

Protein biosynthesis > organelle machinery > plastidial ribosome > large ribosomal subunit proteome > component psRPL24 (2):
LOC102605576, LOC102582481

Protein biosynthesis > organelle machinery > plastidial ribosome > large ribosomal subunit proteome > component psRPL27 (1):
LOC102593316

Protein biosynthesis > organelle machinery > plastidial ribosome > large ribosomal subunit proteome > component psRPL28 (1):
- LOC102579775 (50S ribosomal protein L28, chloroplastic)

Protein biosynthesis > organelle machinery > plastidial ribosome > large ribosomal subunit proteome > component psRPL29 (2):
LOC102591222, LOC102599673

Protein biosynthesis > organelle machinery > plastidial ribosome > large ribosomal subunit proteome > component psRPL31 (1):
- LOC102598906 (50S ribosomal protein L31, chloroplastic)

Protein biosynthesis > organelle machinery > plastidial ribosome > large ribosomal subunit proteome > component psRPL32 (1):
- PGSC0003DMG400000878

Protein biosynthesis > organelle machinery > plastidial ribosome > large ribosomal subunit proteome > component psRPL34 (1):
LOC102588229

Protein biosynthesis > organelle machinery > plastidial ribosome > large ribosomal subunit proteome > component psRPL3 (1):
LOC102592271

Protein biosynthesis > organelle machinery > plastidial ribosome > large ribosomal subunit proteome > component psRPL35 (1):
LOC102598919

Protein biosynthesis > organelle machinery > plastidial ribosome > large ribosomal subunit proteome > component psPSRP5 (2):
- LOC102582336 (50S ribosomal protein 5 alpha, chloroplastic-like)
- PGSC0003DMG400007184

Protein biosynthesis > organelle machinery > plastidial ribosome > large ribosomal subunit proteome > component psPSRP6 (1):
- LOC102599194 (50S ribosomal protein 6, chloroplastic)

Protein biosynthesis > organelle machinery > plastidial ribosome > large ribosomal subunit proteome > component psRPL4 (1):
- PGSC0003DMG400007051

Protein biosynthesis > organelle machinery > plastidial ribosome > large ribosomal subunit proteome > component psRPL5 (1):
LOC102591299

Protein biosynthesis > organelle machinery > plastidial ribosome > large ribosomal subunit proteome > component psRPL6 (1):
- LOC102601925 (50S ribosomal protein L6, chloroplastic)

Protein biosynthesis > organelle machinery > plastidial ribosome > large ribosomal subunit proteome > component psRPL9 (1):
LOC102606429

Protein biosynthesis > organelle machinery > plastidial ribosome > large ribosomal subunit proteome > component psRPL10 or mtRPL10 (1):
- LOC102606013 (50S ribosomal protein L10, chloroplastic)

Protein biosynthesis > organelle machinery > plastidial ribosome > large ribosomal subunit proteome > component psRPL11 (1):
LOC102582361
